# Bacterial secretion system - Promethearchaeum syntrophicum
KEGG pathway psyt03070
Organism: Promethearchaeum syntrophicum (Prokaryotes > Archaea > Promethearchaeota > Promethearchaeum)
Derived from the reference map by orthology, which does not show that the pathway is active here.
Class: Environmental Information Processing > Membrane transport

Genes
* ftsY (DSAG12_03291): Signal recognition particle 54 kDa protein [K03110]
* DSAG12_01516: Signal recognition particle 54 kDa protein [K03106; EC 3.6.5.4]
